UDP-N-acetyl-alpha-D-glucosamine biosynthesis in Chloracidobacterium thermophilum B

Class: Nucleotide-sugar biosynthesis. Proteins placed by automatic annotation (unreviewed entries).

Sub-pathway: UDP-N-acetyl-alpha-D-glucosamine from N-acetyl-alpha-D-glucosamine 1-phosphate
Step 1 of 1: UDP-N-acetylglucosamine diphosphorylase (EC 2.7.7.23); glucosamine-1-phosphate N-acetyltransferase (EC 2.3.1.157). Genes: glmU (Cabther_A0219, G2LHT1)
  N-acetyl-alpha-D-glucosamine 1-phosphate + UTP + H(+) = UDP-N-acetyl-alpha-D-glucosamine + diphosphate [RHEA:13509]
  alpha-D-glucosamine 1-phosphate + acetyl-CoA = N-acetyl-alpha-D-glucosamine 1-phosphate + CoA + H(+) [RHEA:13725]
